Pathway: Ascorbate and aldarate metabolism - Aspergillus nidulans
KEGG pathway ani00053
Organism: Aspergillus nidulans (Eukaryotes > Fungi > Ascomycetes > Eurotiomycetes)
Derived from the reference map by orthology, which does not show that the pathway is active here.
Class: Metabolism > Carbohydrate metabolism

Ascorbate biosynthesis, animals, glucose-1P => ascorbate (module M00129, partly present):
(1) D-Glucose 1-phosphate => UDP-glucose. UTP + D-Glucose 1-phosphate <=> Diphosphate + UDP-glucose (R00289, EC 2.7.7.9). Catalysed by UTP--glucose-1-phosphate uridylyltransferase: ANIA_09148.
(2) UDP-glucose => UDP-glucuronate. UDP-glucose + H2O + 2 NAD+ <=> UDP-glucuronate + 2 NADH + 2 H+ (R00286, EC 1.1.1.22). Catalysed by UDPglucose 6-dehydrogenase: ANIA_09172.
(3) UDP-glucuronate <=> beta-D-Glucuronoside. Reaction R01383. No gene is listed for this step.
(4) beta-D-Glucuronoside => D-Glucuronate. H2O + beta-D-Glucuronoside <=> D-Glucuronate + Alcohol (R01478, EC 3.2.1.31). Catalysed by beta-glucuronidase: ANIA_05361.
(5) D-Glucuronate <=> L-Gulonate. L-Gulonate + NADP+ <=> D-Glucuronate + NADPH + H+ (R01481, EC 1.1.1.2). Catalysed by alcohol dehydrogenase (NADP+): ANIA_02860, ANIA_03030.
(6) L-Gulonate <=> L-Gulono-1,4-lactone. L-Gulono-1,4-lactone + H2O <=> L-Gulonate (R02933, EC 3.1.1.17). Catalysed by gluconolactonase: ANIA_08977.
(7) L-Gulono-1,4-lactone => Ascorbate. Reaction R03184 then R00647 or R10053. No gene is listed for this step.

Further reactions:
  myo-Inositol => D-Glucuronate. myo-Inositol + Oxygen <=> D-Glucuronate + H2O (R01184, EC 1.13.99.1). Catalysed by inositol oxygenase: ANIA_05985.
  D-Glucuronolactone <=> D-Glucarate. D-Glucuronolactone + NAD+ + 2 H2O <=> D-Glucarate + NADH + H+ (R02957, EC 1.2.1.3). Catalysed by aldehyde dehydrogenase (NAD+): ANIA_08985, ANIA_09034, ANIA_00554, ANIA_01689, ANIA_04054, ANIA_04126, ANIA_05435.
  D-Glucarate <=> 5-Dehydro-4-deoxy-D-glucarate. D-Glucarate <=> 5-Dehydro-4-deoxy-D-glucarate + H2O (R02752, EC 4.2.1.40). Catalysed by glucarate dehydratase: ANIA_00613.
  2,5-Dioxopentanoate <=> 2-Oxoglutarate. 2,5-Dioxopentanoate + NADP+ + H2O <=> 2-Oxoglutarate + NADPH + H+ (R00264, EC 1.2.1.3). Catalysed by aldehyde dehydrogenase (NAD+): ANIA_08985, ANIA_09034, ANIA_00554, ANIA_01689, ANIA_04054, ANIA_04126, ANIA_05435.
  D-Glucarate <=> 2-Dehydro-3-deoxy-D-glucarate. D-Glucarate <=> 2-Dehydro-3-deoxy-D-glucarate + H2O (R08056, EC 4.2.1.40). Catalysed by glucarate dehydratase: ANIA_00613.
  D-Arabinono-1,4-lactone => Dehydro-D-arabinono-1,4-lactone. D-Arabinono-1,4-lactone + Oxygen <=> Dehydro-D-arabinono-1,4-lactone + Hydrogen peroxide (R02715, EC 1.1.3.37). Catalysed by D-arabinono-1,4-lactone oxidase: ANIA_00836.

Compounds on the reference map, across all species:
Pyruvate; 2-Oxoglutarate; UDP-glucose; Ascorbate; GDP-mannose; myo-Inositol; UDP-glucuronate; D-Glucuronate; D-Arabinose; D-Xylulose 5-phosphate; L-Arabinose; D-Galacturonate; 2,5-Dioxopentanoate; L-Arabinonate; D-Tagaturonate; UDP-D-galacturonate; 3-Dehydro-L-gulonate; D-Arabinono-1,4-lactone; 5-Dehydro-4-deoxy-D-glucarate; 2-Dehydro-3-deoxy-L-arabinonate; L-Gulonate; D-Glucarate; D-Arabinonate; D-Galactarate; L-Gulono-1,4-lactone; Monodehydroascorbate; L-Ribulose 5-phosphate; L-Arabinono-1,4-lactone; L-Galactono-1,4-lactone; 2-Hydroxy-3-oxopropanoate; Threonate; L-Galactose; GDP-L-galactose; D-Glucuronolactone; beta-D-Glucuronoside; 3-Dehydro-L-threonate; L-xylo-Hexulonolactone; L-Xylulose 5-phosphate; 2-Dehydro-3-deoxy-D-xylonate; 2-Dehydro-3-deoxy-D-glucarate; 1-Phospho-alpha-D-galacturonate; (4R,5S)-4,5,6-Trihydroxy-2,3-dioxohexanoate; D-Glucuronate 1-phosphate; L-Xylonate; L-Lyxonate; Dehydroascorbate; Dehydro-D-arabinono-1,4-lactone; 3-Dehydro-L-gulonate 6-phosphate; L-Gulose; L-Gulose 1-phosphate; GDP-L-gulose; beta-L-Galactose 1-phosphate; L-Galactonate; L-Ascorbate 6-phosphate; D-Galactaro-1,5-lactone; D-Galactaro-1,4-lactone; L-Galactono-1,5-lactone

Related pathways:
  Citrate cycle (TCA cycle); Pentose and glucuronate interconversions; Fructose and mannose metabolism; Amino sugar and nucleotide sugar metabolism; Glyoxylate and dicarboxylate metabolism
